Transferases: transferring phosphorus-containing groups (EC 2.7) in the metabolic network bigg_STM_v1_0 of Salmonella typhimurium (strain LT2 / SGSC1412 / ATCC 700720)

- Glutamate 5-kinase (GLU5K): ATP + L-glutamate => ADP + L-glutamyl 5-phosphate [cytoplasm]. Genes: proB. EC 2.7.2.11
- Glycerate kinase (GLYCK): (R)-glycerate + ATP => ADP + H(+) + (2R)-3-phosphoglycerate [cytoplasm]. Genes: garK or STM2959 or STM2492 or glxK. EC 2.7.1.31
- Glycerate kinase (GLYCK2): (R)-glycerate + ATP => ADP + H(+) + (2R)-2-phosphoglycerate [cytoplasm]. Genes: garK. EC 2.7.1.165, 2.7.1.31
- Hydroxyethylthiazole kinase (HETZK): ATP + 5-(2-hydroxyethyl)-4-methylthiazole => ADP + H(+) + 4-methyl-5-(2-phosphooxyethyl)-thiazole [cytoplasm]. Genes: thiM. EC 2.7.1.50
- Homoserine kinase (HSK): ATP + L-homoserine => ADP + O-phospho-L-homoserine + H(+) [cytoplasm]. Genes: thrB. EC 2.7.1.39
- L threonine kinase (LTHRK): ATP + L-threonine => ADP + O-phospho-L-threonine + H(+) [cytoplasm]. Genes: pduX. EC 2.7.1.177
- NAD kinase (NADK): NAD(+) + ATP => ADP + NADP(+) + H(+) [cytoplasm]. Genes: yfjB. EC 2.7.1.23
- Nucleoside-diphosphate kinase (ATP:dTDP) (NDPK4): ADP + dTTP <=> ATP + dTDP [cytoplasm]. Genes: adk or ndk. EC 2.7.4.6
- Nucleoside-diphosphate kinase (ATP:dUDP) (NDPK6): ADP + dUTP <=> ATP + dUDP [cytoplasm]. Genes: adk or ndk. EC 2.7.4.6
- Nucleoside-diphosphate kinase (ATP:dCDP) (NDPK7): ADP + dCTP <=> ATP + dCDP [cytoplasm]. Genes: adk or ndk. EC 2.7.4.6
- Nucleoside-diphosphate kinase (ATP:dADP) (NDPK8): ADP + dATP <=> ATP + dADP [cytoplasm]. Genes: adk or ndk. EC 2.7.4.6
- Phosphatidylglycerol synthase (n-C18:1) (PGSA181): sn-glycerol 3-phosphate + CDP-1,2-dioctadec-11-enoylglycerol => CMP + Phosphatidylglycerophosphate (dioctadec-11-enoyl, n-C18:1) [cytoplasm]. Genes: pgsA. EC 2.7.8.5
- Phosphomethylpyrimidine kinase (PMPK): 4-amino-2-methyl-5-(phosphooxymethyl)pyrimidine + ATP => 4-amino-2-methyl-5-(diphosphooxymethyl)pyrimidine + ADP [cytoplasm]. Genes: thiD. EC 2.7.4.7
- Pantothenate kinase (PNTK): ATP + (R)-pantothenate => ADP + H(+) + (R)-4'-phosphopantothenate [cytoplasm]. Genes: coaA. EC 2.7.1.33
- Polyphosphate kinase (PPK2): ADP + H(+) + triphosphate <=> diphosphate + ATP [cytoplasm]. Genes: ppk. EC 2.7.4.1
- Polyphosphate kinase (PPK): ATP + phosphate => ADP + diphosphate [cytoplasm]. Genes: ppk. EC 2.7.4.1
- Phosphoenolpyruvate synthase (PPS): ATP + pyruvate + H2O => AMP + 2 H(+) + phosphoenolpyruvate + phosphate [cytoplasm]. Genes: pps. EC 2.7.9.2
- Phosphatidylserine syntase (n-C12:0) (PSSA120): CDP-1,2-didodecanoylglycerol + L-serine => CMP + 2 H(+) + Phosphatidylserine (didodecanoyl, n-C12:0) [cytoplasm]. Genes: pssA. EC 2.7.8.8
- Phosphatidylserine syntase (n-C16:1) (PSSA161): CDP-1,2-dihexadec-9-enoylglycerol + L-serine => CMP + 2 H(+) + Phosphatidylserine (dihexadec-9-enoyl, n-C16:1) [cytoplasm]. Genes: pssA. EC 2.7.8.8
- Phosphatidylserine syntase (n-C18:1) (PSSA181): CDP-1,2-dioctadec-11-enoylglycerol + L-serine => CMP + 2 H(+) + Phosphatidylserine (dioctadec-11-enoyl, n-C18:1) [cytoplasm]. Genes: pssA. EC 2.7.8.8
- Pyridoxamine kinase (PYDAMK): ATP + pyridoxamine => ADP + H(+) + pyridoxamine 5'-phosphate [cytoplasm]. Genes: pdxK. EC 2.7.1.35
- Pyridoxal kinase (PYDXK): ATP + pyridoxal => ADP + pyridoxal 5'-phosphate + H(+) [cytoplasm]. Genes: pdxK or pdxY. EC 2.7.1.35
- Pyridoxine kinase (PYDXNK): ATP + pyridoxine => ADP + H(+) + pyridoxine 5'-phosphate [cytoplasm]. Genes: pdxK. EC 2.7.1.35
- Pyruvate kinase (PYK): ADP + H(+) + phosphoenolpyruvate => ATP + pyruvate [cytoplasm]. Genes: pykF or pykA. EC 2.7.1.40
- Shikimate kinase (SHKK): ATP + shikimate => ADP + 3-phosphoshikimate + H(+) [cytoplasm]. Genes: aroK or aroL. EC 2.7.1.71
- Tetraacyldisaccharide 4'kinase (TDSK): ATP + lipid A disaccharide (E. coli) => ADP + H(+) + lipid IVA (E. coli) [cytoplasm]. Genes: lpxK. EC 2.7.1.130
- Thymidine kinase (ATP:thymidine) (TMDK1): ATP + thymidine => ADP + H(+) + dTMP [cytoplasm]. Genes: tdk. EC 2.7.1.21
- Thiamine kinase (TMK): ATP + thiamine => ADP + H(+) + thiamine phosphate [cytoplasm]. Genes: ycfN. EC 2.7.1.89
- Thiamine-phosphate kinase (TMPK): ATP + thiamine phosphate => ADP + thiamine diphosphate [cytoplasm]. Genes: thiL. EC 2.7.4.16
- Uridylate kinase (dUMP) (URIDK2r): ADP + dUDP <=> ATP + dUMP [cytoplasm]. Genes: pyrH. EC 2.7.4.9
- Glucose-1-phosphate adenylyltransferase (GLGC): D-glucopyranose 1-phosphate + ATP + H(+) => diphosphate + ADP-alpha-D-glucose [cytoplasm]. Genes: glgC. EC 2.7.7.27
- 6-hydroxymethyl-dihydropterin pyrophosphokinase (HPPK2): ATP + 6-hydroxymethyl-7,8-dihydropterin => AMP + H(+) + (7,8-dihydropterin-6-yl)methyl diphosphate [cytoplasm]. Genes: folK. EC 2.7.6.3
- 3-deoxy-manno-octulosonate cytidylyltransferase (KDOCT2): CTP + 3-deoxy-D-manno-octulosonate => diphosphate + CMP-3-deoxy-alpha-D-manno-octulosonic acid [cytoplasm]. Genes: kdsB. EC 2.7.7.38
- Mannose-1-phosphate guanylyltransferase (GDP) (MAN1PT2): GDP + alpha-D-mannose 1-phosphate + H(+) => GDP-alpha-D-mannose + phosphate [cytoplasm]. Genes: rfbM or STM2105_S. EC 2.7.7.22
- Phospho-N-acetylmuramoyl-pentapeptide-transferase (meso-2,6-diaminopimelate) (PAPPT3): UDP-N-acetyl-alpha-D-muramoyl-L-alanyl-gamma-D-glutamyl-meso-2,6-diaminopimeloyl-D-alanyl-D-alanine + Undecaprenyl phosphate => UMP + H(+) + Undecaprenyl-diphospho-N-acetylmuramoyl-L-alanyl-D-glutamyl-meso-2,6-diaminopimeloyl-D-alanyl-D-alanine [cytoplasm]. Genes: mraY. EC 2.7.8.13
- Phosphofructokinase (PFK_2): alpha-D-tagatopyranose 1-phosphate + ATP => ADP + D-tagatofuranose 1,6-bisphosphate + H(+) [cytoplasm]. Genes: STM3257 or pfkA or pfkB. EC 2.7.1.11
- Phosphatidylglycerol synthase (n-C16:0) (PGSA160): 1,2-dihexadecanoyl-sn-glycero-3-CDP + sn-glycerol 3-phosphate => CMP + Phosphatidylglycerophosphate (dihexadecanoyl, n-C16:0) + H(+) [cytoplasm]. Genes: pgsA. EC 2.7.8.5
- Phosphatidylglycerol synthase (n-C16:1) (PGSA161): sn-glycerol 3-phosphate + CDP-1,2-dihexadec-9-enoylglycerol => CMP + Phosphatidylglycerophosphate (dihexadec-9-enoyl, n-C16:1) [cytoplasm]. Genes: pgsA. EC 2.7.8.5
- Phosphatidylglycerol synthase (n-C18:0) (PGSA180): CDP-1,2-dioctadecanoylglycerol + sn-glycerol 3-phosphate => CMP + Phosphatidylglycerophosphate (dioctadecanoyl, n-C18:0) + H(+) [cytoplasm]. Genes: pgsA. EC 2.7.8.5
- Phosphatidylserine syntase (n-C16:0) (PSSA160): 1,2-dihexadecanoyl-sn-glycero-3-CDP + L-serine => CMP + 2 H(+) + Phosphatidylserine (dihexadecanoyl, n-C16:0) [cytoplasm]. Genes: pssA. EC 2.7.8.8
- Phosphatidylserine syntase (n-C18:0) (PSSA180): CDP-1,2-dioctadecanoylglycerol + L-serine => CMP + 2 H(+) + Phosphatidylserine (dioctadecanoyl, n-C18:0) [cytoplasm]. Genes: pssA. EC 2.7.8.8
- L-ribulokinase (L-ribulose) (RBK_L1): ATP + L-Ribulose => ADP + L-ribulose 5-phosphate [cytoplasm]. Genes: araB. EC 2.7.1.16
- Selenophosphate synthase (SELNPS): hydrogenselenide + ATP + H2O => selenophosphate + AMP + 2 H(+) + phosphate [cytoplasm]. Genes: selD. EC 2.7.9.3
- 2-Deoxy-5-Keto-D-gluconate kinase (D5KGK): 2-Deoxy-5-keto-D-gluconic acid + ATP => ADP + 2-Deoxy-5-keto-D-gluconic acid 6-phosphate [cytoplasm]. Genes: STM4420. EC 2.7.1.92
- UTP-glucose-1-phosphate uridylyltransferase (irreversible) (GALUi): UTP + D-glucopyranose 1-phosphate + H(+) => diphosphate + UDP-alpha-D-glucose [cytoplasm]. Genes: galF and galU. EC 2.7.7.9
- UDPglucose--hexose-1-phosphate uridylyltransferase (UGLT): UDP-alpha-D-galactose + D-glucopyranose 1-phosphate <=> UDP-alpha-D-glucose + alpha-D-galactose 1-phosphate [cytoplasm]. Genes: galT. EC 2.7.7.12
- Acyl-carrier protein synthase (ACPS1): CoA + Apoprotein [acyl carrier protein] => adenosine 3',5'-bisphosphate + acyl carrier protein [cytoplasm]. Genes: acpS or acpT. EC 2.7.8.7
- Carbamate kinase (CBMKr): ADP + carbamoyl phosphate + 2 H(+) <=> ATP + CO2 + NH4(+) [cytoplasm]. Genes: STM4466 or arcC. EC 2.7.2.2
- 4-(cytidine 5'-diphospho)-2-C-methyl-D-erythritol kinase (CDPMEK): ATP + 4-CDP-2-C-methyl-D-erythritol => ADP + 4-CDP-2-C-methyl-D-erythritol 2-phosphate + H(+) [cytoplasm]. Genes: ipk. EC 2.7.1.148
- 2-C-methyl-D-erythritol 4-phosphate cytidylyltransferase (MEPCT): CTP + H(+) + 2-C-methyl-D-erythritol 4-phosphate => diphosphate + 4-CDP-2-C-methyl-D-erythritol [cytoplasm]. Genes: ispD. EC 2.7.7.60
- CDP-diacylglycerol synthetase (n-C14:0) (DASYN140): CTP + H(+) + dimyristoyl phosphatidic acid => diphosphate + CDP-1,2-ditetradecanoylglycerol [cytoplasm]. Genes: cdsA. EC 2.7.7.41
- CDP-diacylglycerol synthetase (n-C14:1) (DASYN141): CTP + 1,2-ditetradec-7-enoyl-sn-glycerol 3-phosphate => diphosphate + CDP-1,2-ditetradec-7-enoylglycerol [cytoplasm]. Genes: cdsA. EC 2.7.7.41
- CDP-diacylglycerol synthetase (n-C16:1) (DASYN161): CTP + 1,2-dihexadec-9-enoyl-sn-glycerol 3-phosphate => diphosphate + CDP-1,2-dihexadec-9-enoylglycerol [cytoplasm]. Genes: cdsA. EC 2.7.7.41
- CDP-diacylglycerol synthetase (n-C18:0) (DASYN180): CTP + 3-(Phosphonooxy)-1,2-propanediyl dioctadecanoate => diphosphate + CDP-1,2-dioctadecanoylglycerol + H(+) [cytoplasm]. Genes: cdsA. EC 2.7.7.41
- CDP-diacylglycerol synthetase (n-C18:1) (DASYN181): CTP + 1,2-dioctadec-11-enoyl-sn-glycerol 3-phosphate => diphosphate + CDP-1,2-dioctadec-11-enoylglycerol [cytoplasm]. Genes: cdsA. EC 2.7.7.41
- Deoxyguanylate kinase (dGMP:ATP) (DGK1): ADP + dGDP <=> ATP + dGMP [cytoplasm]. Genes: gmk. EC 2.7.4.8
- 1-Deoxy-D-xylulose kinase (DXYLK): ATP + 1-deoxy-D-xylulose => ADP + H(+) + 1-deoxy-D-xylulose 5-phosphate [cytoplasm]. Genes: xylB. EC 2.7.1
- Alpha-D-glucose cytidylyltransferase (G1PCTYT): CTP + D-glucopyranose 1-phosphate => diphosphate + CDP-glucose [cytoplasm]. Genes: rfbF. EC 2.7.7.33
- GDP diphosphokinase (GDPDPK): GDP + ATP => guanosine 3',5'-bis(diphosphate) + AMP [cytoplasm]. Genes: spoT or relA. EC 2.7.6.5
- Guanylate kinase (GMP:ATP) (GK1): GMP + ATP <=> GDP + ADP [cytoplasm]. Genes: gmk. EC 2.7.4.8
- Guanosine kinase (GSNK): guanosine + ATP => GMP + ADP + H(+) [cytoplasm]. Genes: gsk. EC 2.7.1.73
- GTP diphosphokinase (GTPDPK): GTP + ATP => AMP + guanosine 3'-diphosphate 5'-triphosphate [cytoplasm]. Genes: relA. EC 2.7.6.5
- Hydroxymethylpyrimidine kinase (ATP) (HMPK1): 4-amino-5-hydroxymethyl-2-methylpyrimidine + ATP => 4-amino-2-methyl-5-(phosphooxymethyl)pyrimidine + ADP + H(+) [cytoplasm]. Genes: pdxK or thiD. EC 2.7.1.49
- Insosine kinase (INSK): inosine + ATP => IMP + ADP + H(+) [cytoplasm]. Genes: gsk. EC 2.7.1.73
- Nucleoside-diphosphate kinase (ATP:UDP) (NDPK2): UTP + ADP <=> UDP + ATP [cytoplasm]. Genes: adk or ndk. EC 2.7.4.6
- Nucleoside-diphosphate kinase (ATP:CDP) (NDPK3): CDP + ATP <=> CTP + ADP [cytoplasm]. Genes: adk or ndk. EC 2.7.4.6
- Nicotinate-nucleotide adenylyltransferase (NNATr): deamido-NAD(+) + diphosphate <=> nicotinate beta-D-ribonucleotide + ATP + H(+) [cytoplasm]. Genes: nadD. EC 2.7.7.18
- Phosphatidylglycerol synthase (n-C12:0) (PGSA120): sn-glycerol 3-phosphate + CDP-1,2-didodecanoylglycerol => CMP + Phosphatidylglycerophosphate (didodecanoyl, n-C12:0) [cytoplasm]. Genes: pgsA. EC 2.7.8.5
- Ribosylnicotinamide kinase (RNMK): beta-nicotinamide D-riboside + ATP => ADP + H(+) + beta-nicotinamide D-ribonucleotide [cytoplasm]. Genes: STM4580_S. EC 2.7.1.22
- UMP kinase (UMPK): UDP + ADP <=> UMP + ATP [cytoplasm]. Genes: cmk or pyrH. EC 2.7.4.22, 2.7.4.25
- Uridine kinase (GTP:Uridine) (URIK2): uridine + GTP => GDP + UMP + H(+) [cytoplasm]. Genes: udk. EC 2.7.1.48
- Phosphoribosylpyrophosphate synthetase (PRPPS): alpha-D-ribofuranose 5-phosphate + ATP => 5-phospho-alpha-D-ribose 1-diphosphate + AMP + 3 H(+) [cytoplasm]. Genes: prsA. EC 2.7.6.1
- Sulfate adenyltransferase (SADT2): GTP + ATP + sulfate + H2O => adenosine 5'-phosphosulfate + GDP + diphosphate + phosphate [cytoplasm]. Genes: cysD and cysN. EC 2.7.7.4
- N-acetyl-D-mannosamine kinase (AMANK): N-acetyl-D-mannosamine + ATP + H(+) => N-acetyl-D-mannosamine 6-phosphate + ADP [cytoplasm]. Genes: nanK. EC 2.7.1.60
- CDP-diacylglycerol synthetase (n-C16:0) (DASYN160): CTP + H(+) + 1,2-dihexadecanoyl-sn-glycero-3-phosphate => diphosphate + 1,2-dihexadecanoyl-sn-glycero-3-CDP [cytoplasm]. Genes: cdsA. EC 2.7.7.41
- Adenylyl-sulfate kinase (ADSK): adenosine 5'-phosphosulfate + ATP => 3'-phosphoadenylyl sulfate + ADP + H(+) [cytoplasm]. Genes: cysC. EC 2.7.1.25
- Adentylate kinase (GTP) (ADK3): GDP + ADP <=> GTP + AMP [cytoplasm]. Genes: adk. EC 2.7.4.10, 2.7.4.4
- Adenosine kinase (ADNK1): adenosine + ATP => ADP + AMP + H(+) [cytoplasm]. Genes: adk. EC 2.7.1.20
- Pantetheine-phosphate adenylyltransferase (PTPATi): ATP + H(+) + (R)-4'-phosphopantetheine => 3'-dephospho-CoA + diphosphate [cytoplasm]. Genes: kdtB. EC 2.7.7.3
- Nucleoside-diphosphate kinase (ATP:GDP) (NDPK1): GDP + ATP <=> GTP + ADP [cytoplasm]. Genes: adk or ndk. EC 2.7.4.6
- Cytidylate kinase (CMP) (CYTK1): CDP + ADP <=> CMP + ATP [cytoplasm]. Genes: cmk. EC 2.7.4.25
- CDP-diacylglycerol synthetase (n-C12:0) (DASYN120): CTP + 1,2-didodecanoyl-sn-glycerol 3-phosphate => diphosphate + CDP-1,2-didodecanoylglycerol [cytoplasm]. Genes: cdsA. EC 2.7.7.41
- Dephospho-CoA kinase (DPCOAK): 3'-dephospho-CoA + ATP => ADP + CoA + H(+) [cytoplasm]. Genes: yacE. EC 2.7.1.24
- Phosphoglycerate kinase (PGK): (2R)-3-phospho-glyceroyl phosphate + ADP <=> ATP + (2R)-3-phosphoglycerate [cytoplasm]. Genes: pgk. EC 2.7.2.3
- 5-methylthioribose kinase (MTRK): ATP + 5-(methylsulfanyl)-D-ribose => ADP + 5-(methylsulfanyl)-alpha-D-ribose 1-phosphate + H(+) [cytoplasm]. EC 2.7.1.100
- Glycerol kinase (GLYK): ATP + glycerol => ADP + sn-glycerol 3-phosphate + H(+) [cytoplasm]. Genes: glpK. EC 2.7.1.30
- Gluconokinase (GNK): D-gluconate + ATP => ADP + 6-phospho-D-gluconate + H(+) [cytoplasm]. Genes: gntK or idnK. EC 2.7.1.12
- UDP-N-acetylglucosamine diphosphorylase (UAGDP): UTP + N-acetyl-alpha-D-glucosamine 1-phosphate + H(+) => diphosphate + UDP-N-acetyl-alpha-D-glucosamine [cytoplasm]. Genes: glmU. EC 2.7.7.23
- 2-dehydro-3-deoxygluconokinase (DDGLK): 2-dehydro-3-deoxy-D-gluconate + ATP => ADP + 2-dehydro-3-deoxy-6-phospho-D-gluconate + H(+) [cytoplasm]. Genes: kdgK. EC 2.7.1.45
- 2-dehydro-3-deoxygalactonokinase (DDGALK): 2-dehydro-3-deoxy-D-galactonate + ATP => ADP + 2-dehydro-3-deoxy-6-phospho-D-galactonate + H(+) [cytoplasm]. Genes: dgoK. EC 2.7.1.58
- D-glycero-D-manno-heptose 7-phosphate kinase (GMHEPK): ATP + D-glycero-D-manno-heptose 7-phosphate => ADP + D-glycero-beta-D-manno-heptose 1,7-bisphosphate + 3 H(+) [cytoplasm]. Genes: rfaE. EC 2.7.1.167
- Hexokinase (D-fructose:ATP) (HEX7): beta-D-fructose + ATP => beta-D-fructose 6-phosphate + ADP + H(+) [cytoplasm]. Genes: yajF. EC 2.7.1.4, 2.7.1.1
- Phosphofructokinase (PFK): beta-D-fructose 6-phosphate + ATP => ADP + beta-D-fructose 1,6-bisphosphate + H(+) [cytoplasm]. Genes: pfkA or pfkB. EC 2.7.1.11
- Xylulokinase (XYLK): ATP + D-xylulose => ADP + D-xylulose 5-phosphate + H(+) [cytoplasm]. Genes: araB or xylB. EC 2.7.1.17
- Fructose-1-phosphate kinase (FRUK): beta-D-fructose 1-phosphate + ATP => ADP + beta-D-fructose 1,6-bisphosphate + H(+) [cytoplasm]. Genes: fruK. EC 2.7.1.56
- Deoxyribokinase (DRBK): ATP + 2-deoxy-D-ribose => ADP + 2-deoxy-D-ribose 5-phosphate + H(+) [cytoplasm]. Genes: STM3793. EC 2.7.1.229
- L-xylulokinase (XYLK2): ATP + L-xylulose => ADP + L-xylulose 5-phosphate + H(+) [cytoplasm]. Genes: araB or lyxK. EC 2.7.1.53
- Hexokinase (D-mannose:ATP) (HEX4): D-mannose + ATP => ADP + alpha-D-mannose 6-phosphate + H(+) [cytoplasm]. EC 2.7.1.1
- Rhamnulokinase (RMK): L-rhamnulose + ATP => ADP + L-rhamnulose 1-phosphate + H(+) [cytoplasm]. Genes: rhaB. EC 2.7.1.5
- L-fuculokinase (FCLK): L-fuculose + ATP => ADP + L-fuculose 1-phosphate + H(+) [cytoplasm]. Genes: fucK. EC 2.7.1.51
- Ribokinase (RBK): D-ribose + ATP + H(+) => ADP + alpha-D-ribofuranose 5-phosphate [cytoplasm]. Genes: STM3793 or rbsK. EC 2.7.1.15
- N-acetylglucosamine kinase (ACGAMK): N-acetyl-D-glucosamine + ATP => ADP + N-acetyl-beta-D-glucosamine 6-phosphate + H(+) [cytoplasm]. Genes: ycfX. EC 2.7.1.59
- Adenosyl cobinamide phosphate guanyltransferase (ACBIPGT): GTP + adenosylcob(III)inamide phosphate + H(+) => diphosphate + adenosylcob(III)inamide-GDP [cytoplasm]. Genes: cobU. EC 2.7.7.62
- Adenosyl cobinamide kinase (ADOCBIK): adenosylcob(III)inamide + ATP => ADP + adenosylcob(III)inamide phosphate + H(+) [cytoplasm]. Genes: cobU or ycfN. EC 2.7.1.156
- Cytidine kinase (GTP) (CYTDK2): GTP + cytidine => GDP + CMP + H(+) [cytoplasm]. Genes: udk. EC 2.7.1.48
- Hexokinase (D-glucose:ATP) (HEX1): D-glucose + ATP => ADP + D-glucose 6-phosphate + H(+) [cytoplasm]. Genes: glk. EC 2.7.1.2
- D-glycero-D-manno-hepose 1-phosphate adenyltransferase (GMHEPAT): D-Glycero-D-manno-heptose 1-phosphate + ATP + H(+) => ADP-D-glycero-beta-D-manno-heptose + diphosphate [cytoplasm]. Genes: rfaE. EC 2.7.7.70
- Glucose-1-phosphate thymidylyltransferase (G1PTT): D-glucopyranose 1-phosphate + 3 H(+) + dTTP => diphosphate + dTDP-alpha-D-glucose [cytoplasm]. Genes: rffH or rfbA. EC 2.7.7.24
- Galactokinase (GALKr): alpha-D-galactose + ATP => ADP + alpha-D-galactose 1-phosphate + H(+) [cytoplasm]. Genes: galK or wcaK. EC 2.7.1.6
- Riboflavin kinase (RBFK): ATP + 2 H(+) + riboflavin => ADP + FMN [cytoplasm]. Genes: ribF. EC 2.7.1.26
- FMN adenylyltransferase (FMNAT): FMN + ATP + H(+) => diphosphate + FAD [cytoplasm]. Genes: ribF. EC 2.7.7.2
- Acetylglutamate kinase (ACGK): ATP + N-acetyl-L-glutamate => ADP + N-acetyl-L-glutamyl 5-phosphate [cytoplasm]. Genes: argB. EC 2.7.2.8
- Aspartate kinase (ASPK): ADP + 4-phospho-L-aspartate <=> L-aspartate + ATP [cytoplasm]. Genes: lysC or metL or thrA. EC 2.7.2.4
- 3-keto-L-gulonate kinase (3KGK): ATP + 3-dehydro-L-gulonate => ADP + 3-dehydro-L-gulonate 6-phosphate + H(+) [cytoplasm]. Genes: lyxK. EC 2.7.1.53
- 4-Hydroxy-L-threonine kinase (4HTHRK): 4-hydroxy-L-threonine + ATP => ADP + H(+) + 4-(phosphooxy)-L-threonine [cytoplasm]. Genes: thrB. EC 2.7.1, 2.7.1.-
- Acetate kinase (ACKr): ADP + acetyl phosphate <=> ATP + acetate [cytoplasm]. Genes: ackA or tdcD or purT. EC 2.7.2.1, 2.7.2.15
- Adenylate kinase (ADK1): AMP + ATP => 2 ADP [cytoplasm]. Genes: adk. EC 2.7.4.3
- Nicotinamide-nucleotide adenylyltransferase (NMNAT): ATP + H(+) + beta-nicotinamide D-ribonucleotide => diphosphate + NAD(+) [cytoplasm]. Genes: nadD or STM4580_S. EC 2.7.7.18
- Propionate kinase (PPAKr): propanoate + ATP <=> ADP + propanoyl phosphate [cytoplasm]. Genes: ackA or pduW or tdcD. EC 2.7.2.15, 2.7.2.1
- Deoxyadenylate kinase (DADK): ADP + dADP <=> ATP + dAMP [cytoplasm]. Genes: adk. EC 2.7.4.3
- Nucleoside-diphosphate kinase (ATP:dGDP) (NDPK5): ADP + dGTP <=> ATP + dGDP [cytoplasm]. Genes: adk or ndk. EC 2.7.4.6
- Cytidylate kinase (dCMP) (CYTK2): ADP + dCDP <=> ATP + dCMP [cytoplasm]. Genes: cmk. EC 2.7.4.25
- Diacylglycerol kinase (n-C12:0) (DAGK120): ATP + 1,2-Diacyl-sn-glycerol (didodecanoyl, n-C12:0) => ADP + 1,2-didodecanoyl-sn-glycerol 3-phosphate [cytoplasm]. Genes: dgkA. EC 2.7.1.107
- Diacylglycerol kinase (n-C14:1) (DAGK141): ATP + 1,2-Diacyl-sn-glycerol (ditetradec-7-enoyl, n-C14:1) => ADP + 1,2-ditetradec-7-enoyl-sn-glycerol 3-phosphate [cytoplasm]. Genes: dgkA. EC 2.7.1.107
- Diacylglycerol kinase (n-C16:0) (DAGK160): ATP + 1,2-dihexadecanoyl-sn-glycerol => ADP + H(+) + 1,2-dihexadecanoyl-sn-glycero-3-phosphate [cytoplasm]. Genes: dgkA. EC 2.7.1.107
- Diacylglycerol kinase (n-C16:1) (DAGK161): ATP + 1,2-Diacyl-sn-glycerol (dihexadec-9-enoyl, n-C16:1) => ADP + 1,2-dihexadec-9-enoyl-sn-glycerol 3-phosphate [cytoplasm]. Genes: dgkA. EC 2.7.1.107
- Diacylglycerol kinase (n-C18:1) (DAGK181): ATP + 1,2-Diacyl-sn-glycerol (dioctadec-11-enoyl, n-C18:1) => ADP + 1,2-dioctadec-11-enoyl-sn-glycerol 3-phosphate [cytoplasm]. Genes: dgkA. EC 2.7.1.107
- DTMP kinase (DTMPK): ADP + dTDP <=> ATP + dTMP [cytoplasm]. Genes: tmk. EC 2.7.4.9
- Deoxyuridine kinase (ATP:Deoxyuridine) (DURIK1): ATP + 2'-deoxyuridine => ADP + H(+) + dUMP [cytoplasm]. Genes: tdk. EC 2.7.1.21
